Thiamine metabolism in Bacteroides sartorii (metagenomic species pangenome msp_0971)
Subsystem of Gut microbiome atlas model msp_0971, a genome-scale metabolic model of Bacteroides sartorii (metagenomic species pangenome msp_0971). It holds 9 reactions.
The model file names no subsystems; reactions are grouped by the subsystem or pathway that their identifiers have in BiGG, VMH, KEGG or MetaCyc, so a group may be only a fragment of its pathway.

1. ATP:4-amino-5-hydroxymethyl-2-methylpyrimidine 5-phosphotransferase (rxn02484), EC 2.7.1.49
   ATP + Toxopyrimidine → ADP + 4-Amino-5-phosphomethyl-2-methylpyrimidine  (cytosol)

2. ATP:4-amino-2-methyl-5-phosphomethylpyrimidine phosphotransferase (rxn03108), EC 2.7.4.7
   ATP + 4-Amino-5-phosphomethyl-2-methylpyrimidine ⇌ ADP + 4-Amino-2-methyl-5-diphosphomethylpyrimidine  (cytosol)

3. 2-Methyl-4-amino-5-hydroxymethylpyrimidine-diphosphate:4-methyl-5- (rxn02305), EC 2.5.1.3
   H+ + 4-Methyl-5--2-phosphoethyl-thiazole + 4-Amino-2-methyl-5-diphosphomethylpyrimidine ⇌ PPi + Thiamine phosphate  (cytosol)

4. ATP:thiamin-phosphate phosphotransferase (rxn00438), EC 2.7.4.16
   ATP + Thiamine phosphate ⇌ ADP + TPP  (cytosol)

5. Thiamin diphosphate phosphohydrolase (rxn00436), EC 3.6.1.15
   H2O + TPP → Phosphate + H+ + Thiamine phosphate  (cytosol)

6. thiamin phosphatase, extracellular (rxn01539), EC 3.1.3.-, 3.1.3.2
   H2O + Thiamine phosphate → Phosphate + H+ + Thiamin  (cytosol)

7. ATP:thiamin pyrophosphotransferase (rxn00440), EC 2.7.6.2
   ATP + Thiamin → AMP + TPP  (cytosol)

8. ATP:thiamin pyrophosphotransferase (rxn00437), EC 2.7.4.15, 2.7.6.2
   ATP + TPP ⇌ ADP + Thiamin triphosphate  (cytosol)

9. 1-Deoxy-D-xylulose-5-phosphate pyruvate-lyase (carboxylating) (rxn03909), EC 2.2.1.7
   Pyruvate + H+ + Glyceraldehyde3-phosphate → CO2 + 1-deoxy-D-xylulose5-phosphate  (cytosol)